Pathway: Oxidative phosphorylation - Leptospira iowaensis
KEGG pathway liow00190
Organism: Leptospira iowaensis (Prokaryotes > Bacteria > Spirochaetota > Leptospira)
Genes are placed on KEGG's reference pathway by orthology. The organism may not use every step.
Only part of this genome's gene assignments is listed here.
Class: Metabolism > Energy metabolism

Reactions:
* Ubiquinone + NADH + H+ => Ubiquinol + NAD+. Ubiquinone + NADH + H+ + 4 H+ <=> Ubiquinol + NAD+ + 4 H+ (R11945, EC 7.1.1.2). Catalysed by NADH-quinone oxidoreductase subunit E: nuoE (AB3N60_06325); NADH-quinone oxidoreductase subunit F: nuoF (AB3N60_06330); NADH-quinone oxidoreductase subunit H: nuoH (AB3N60_06335); NADH-quinone oxidoreductase subunit K: nuoK (AB3N60_06345); NADH-quinone oxidoreductase subunit L: nuoL (AB3N60_06350); NADH-quinone oxidoreductase subunit N: AB3N60_06360.

Other genes on the map:
* ccoN (AB3N60_18015): cytochrome c oxidase cbb3-type subunit I [K00404; EC 7.1.1.9]
* ccoO (AB3N60_18010): cytochrome c oxidase cbb3-type subunit II [K00405]
* ppk1 (AB3N60_02765): polyphosphate kinase [K00937; EC 2.7.4.1]
* atpB (AB3N60_03830): F-type H+-transporting ATPase subunit a [K02108]
* AB3N60_03840: F0F1 ATP synthase subunit B [K02109]
* atpE (AB3N60_03835): F-type H+-transporting ATPase subunit c [K02110]
* atpA (AB3N60_03850): F-type H+/Na+-transporting ATPase subunit alpha [K02111; EC 7.1.2.2, 7.2.2.1]
* atpD (AB3N60_03860): F-type H+/Na+-transporting ATPase subunit beta [K02112; EC 7.1.2.2, 7.2.2.1]
* atpH (AB3N60_03845): F-type H+-transporting ATPase subunit delta [K02113]
* atpC (AB3N60_03865): F-type H+-transporting ATPase subunit epsilon [K02114]
* atpG (AB3N60_03855): F-type H+-transporting ATPase subunit gamma [K02115]
* ctaD (AB3N60_13660): cytochrome c oxidase subunit I [K02274; EC 7.1.1.9]
* coxB (AB3N60_13665): cytochrome c oxidase subunit II [K02275; EC 7.1.1.9]

Modules complete in this genome:
* NADH:quinone oxidoreductase, prokaryotes (M00144)
* Cytochrome c oxidase, prokaryotes (M00155)
* F-type ATPase, prokaryotes and chloroplasts (M00157)
